L-leucine biosynthesis in Entomomonas moraniae

Class: Amino-acid biosynthesis. Proteins placed by automatic annotation (unreviewed entries).

Sub-pathway: L-leucine from 3-methyl-2-oxobutanoate
Step 1 of 4: 2-isopropylmalate synthase (EC 2.3.3.13). Genes: leuA (DM558_15380, A0A3Q9JMY0)
  3-methyl-2-oxobutanoate + acetyl-CoA + H2O = (2S)-2-isopropylmalate + CoA + H(+) [RHEA:21524]
Step 2 of 4: 3-isopropylmalate dehydratase (EC 4.2.1.33). Genes: leuD (DM558_05575, A0A3Q9JIJ6), leuC (DM558_02545, A0A3Q9JK92), leuC (DM558_05580, A0A3Q9JLF6), leuD (DM558_02540, A0A3Q9JLM1)
  (2R,3S)-3-isopropylmalate = (2S)-2-isopropylmalate [RHEA:32287]
Step 3 of 4: 3-isopropylmalate dehydrogenase (EC 1.1.1.85). Genes: leuB (DM558_05565, A0A3S9XCZ5)
  (2R,3S)-3-isopropylmalate + NAD(+) = 4-methyl-2-oxopentanoate + CO2 + NADH [RHEA:32271]
Step 4 of 4: branched-chain-amino-acid transaminase (EC 2.6.1.42). Genes: ilvE (DM558_10325, A0A3Q9JLS6)
  L-isoleucine + 2-oxoglutarate = (S)-3-methyl-2-oxopentanoate + L-glutamate [RHEA:24801]
  L-leucine + 2-oxoglutarate = 4-methyl-2-oxopentanoate + L-glutamate [RHEA:18321]
  L-valine + 2-oxoglutarate = 3-methyl-2-oxobutanoate + L-glutamate [RHEA:24813]
